RSPO2
Organism: Sus scrofa

Receptors in cell-cell communication lists:
- LGR4: listed by ConnectomeDB2025; inferred from the human pair; PMID 21693646, 21727895
- LGR5: listed by ConnectomeDB2025; inferred from the human pair; PMID 21693646, 21727895
- LGR6: listed by ConnectomeDB2025; inferred from the human pair; PMID 21727895
- ZNRF3: listed by ConnectomeDB2025; inferred from the human pair; PMID 29769720